EMBL GEMs Loktanella salsilacus DSM 16199: Exchange and demand reactions
Organism: Loktanella salsilacus DSM 16199
142 reactions.

Boundary reactions, extracellular space, both ways: D-Glucose; H2O; 2',3'-Cyclic AMP; 2',3'-Cyclic CMP; 2',3'-Cyclic GMP; 2',3'-Cyclic UMP; 2-Dehydro-D-gluconate; H+; 2-Phosphoglycolate; L-Leucine; 3'-AMP; 3'-cmp; 3'-GMP; 3'-UMP; 4-Hydroxybenzoate; L-Alanine; Chloride; Dextrin; Acetaldehyde; Acetate; Choline; Phosphate; R Acetoin; Ammonium; L-Malate; L-Asparagine; D-Alanine; L-Glutamine; Glycine; L-Serine; Cys-Gly; Maltose; N-Acetyl-D-glucosamine(anhydrous)N-Acetylmuramic acid; D Arabinose; Fe3+; L-Lysine; L-Aspartate; Potassium; L-Proline; Methanol; Butanesulfonate; Butyrate (n-C4:0); Benzoate; Calcium; Citrate; Magnesium; Mn2+; Co2+; Zinc; Succinate; Formate; Oxalate; CO2; Cu2+; Cu+; O2; L-Cystathionine; L-Glutamate; Diacetyl; Decanoate (n-C10:0); 1-deoxy-D-xylulose; Ethanesulfonate; Ethanol; H2; Fe2+; Enterochelin; Fe-enterobactin; Formamide; D-Fructose; L-Fucose; Fumarate; Sn-Glycero-3-phosphocholine; Sn-Glycero-3-phospho-1-inositol; Glycerophosphoserine; D-Galactonate; D Galactarate; D-Galactarate; Reduced glutathione; D-Glucuronate; Glycerol 3-phosphate; Glycine betaine; Glycerol 2-phosphate; Glycerol; Guanine; Hydrogen sulfide; Hexanesulfonate; L-Histidine; 4-Hydroxyphenylacetate; Hypoxanthine; Taurine; Indole 3 acetaldehyde; L-Isoleucine; Myo-Inositol; Isethionic acid; KDO(2)-lipid IV(A); Lactose; KDO(2)-lipid (A); L-Lactate; D-Malate; Maltoheptaose; D-Mannose 1-phosphate; Mannotetraose; Melibiose; L-Methionine; Molybdate; Methanesulfonate; Nicotinate; Nitrite; Nitrate; Nitric oxide; Undecaprenyl diphosphate galactose-rhamnose-mannose-abequose-acetyl; Octanoate (n-C8:0); Phthiocerol dimycocerosate A (Mtb); Propionate (n-C3:0); L-Prolinylglycine; Putrescine; Pyridoxine; Pyruvate; Sulfate; L-Valine; Raffinose; Ribitol; Spermidine; D-Ribose; L-Rhamnose; Salmochelin-S4-Fe-III; Salmochelin-S4; D-Sorbitol; Shikimate; Sulfite; Sucrose; Sulfoacetate; L-tartrate; Thiamin; Toluene; Trehalose; Thiosulfate; D-Xylose.
Boundary reactions, cytosol, leaves the system: 5'-deoxyribose; Bis-molybdopterin guanine dinucleotide; Heme O; Siroheme.